Glycine, serine and threonine metabolism in Celeribacter indicus P73
Subsystem of EMBL GEMs Celeribacter indicus P73, a genome-scale metabolic model of Celeribacter indicus P73. It holds 3 reactions and 5 genes.
The model file names no subsystems; reactions are grouped by the subsystem or pathway that their identifiers have in BiGG, VMH, KEGG or MetaCyc, so a group may be only a fragment of its pathway.

reaction | equation | compartment | EC | gene rule | PMID
BETALDHx: Betaine-aldehyde dehydrogenase | Betaine aldehyde + H2O + NAD+ => Glycine betaine + 2 H+ + NADH | cytosol | 1.2.1.8 | WP_043868567.1 or WP_043872158.1 or WP_082033368.1 | -
GCCa: Glycine-cleavage complex | Glycine + H+ + Lipoylprotein => CO2 + S Aminomethyldihydrolipoylprotein | cytosol | 1.4.4.2 | WP_043870662.1 | -
SER_AL: SER AL | L-Serine => H+ + Pyruvate + Ammonia | cytosol | 4.3.1.19 | WP_043868859.1 | -

Genes: WP_043868567.1, WP_043872158.1, WP_082033368.1, WP_043870662.1, WP_043868859.1